MapMan bin: Multi-process regulation > RAM (Regulation of Ace2 and Morphogenesis) signalling > scaffold component (FRY)
Species: Daucus carota
Database: MapMan bin assignment (PLAZA 5.0)
Identifier: 27.12.5
Parent bin: Multi-process regulation > RAM (Regulation of Ace2 and Morphogenesis) signalling

Genes assigned to this bin (1):
- DCAR_011000
